EMBL GEMs Amphritea atlantica DSM 18887: Glycine, serine, alanine, and threonine metabolism
Organism: Amphritea atlantica DSM 18887
4 reactions and 3 genes.
The model file names no subsystems; reactions are grouped by the subsystem or pathway that their identifiers have in BiGG, VMH, KEGG or MetaCyc, so a group may be only a fragment of its pathway.

reaction | equation | compartment | EC | gene rule | PMID
GLYATi: Glycine C acetyltransferase  irreversible | L-2-Amino-3-oxobutanoate + CoA → Acetyl-CoA + Glycine | cytosol | 2.3.1.37 | WP_091360522.1 | -
HSDx | L-Homoserine + NAD+ ⇌ L-Aspartate 4-semialdehyde + H+ + NADH | cytosol | 1.1.1.3 | WP_091355292.1 | -
THRA2i: L-allo-Threonine Aldolase | L-Allo-threonine → Acetaldehyde + Glycine | cytosol | 4.1.2.5 | WP_091354957.1 | -
THRAi: Threonine aldolase | L-Threonine → Acetaldehyde + Glycine | cytosol | 4.1.2.5 | WP_091354957.1 | -

Genes: WP_091360522.1, WP_091355292.1, WP_091354957.1